IMP biosynthesis via de novo pathway in Desulfitobacterium dichloroeliminans LMG P-21439

Class: Purine metabolism. Proteins placed by automatic annotation (unreviewed entries).

Sub-pathway: IMP from 5-formamido-1-(5-phospho-D-ribosyl)imidazole-4-carboxamide
Step 1 of 1: IMP cyclohydrolase (EC 3.5.4.10); phosphoribosylaminoimidazolecarboxamide formyltransferase (EC 2.1.2.3). Genes: purH (Desdi_1224, L0F7U8)
  IMP + H2O = 5-formamido-1-(5-phospho-D-ribosyl)imidazole-4-carboxamide [RHEA:18445]
  (6R)-10-formyltetrahydrofolate + 5-amino-1-(5-phospho-beta-D-ribosyl)imidazole-4-carboxamide = 5-formamido-1-(5-phospho-D-ribosyl)imidazole-4-carboxamide + (6S)-5,6,7,8-tetrahydrofolate [RHEA:22192]

Sub-pathway: N(1)-(5-phospho-D-ribosyl)glycinamide from 5-phospho-alpha-D-ribose 1-diphosphate
Step 1 of 2: amidophosphoribosyltransferase (EC 2.4.2.14). Genes: purF (Desdi_1221, L0F6Z9)
  5-phospho-beta-D-ribosylamine + L-glutamate + diphosphate = 5-phospho-alpha-D-ribose 1-diphosphate + L-glutamine + H2O [RHEA:14905]
Step 2 of 2: phosphoribosylamine--glycine ligase (EC 6.3.4.13). Genes: purD (Desdi_1225, L0F6C2)
  5-phospho-beta-D-ribosylamine + glycine + ATP = N(1)-(5-phospho-beta-D-ribosyl)glycinamide + ADP + phosphate + H(+) [RHEA:17453]

Sub-pathway: N(2)-formyl-N(1)-(5-phospho-D-ribosyl)glycinamide from N(1)-(5-phospho-D-ribosyl)glycinamide (10-formyl THF route)
Step 1 of 1: phosphoribosylglycinamide formyltransferase 1 (EC 2.1.2.2). Genes: purN (Desdi_1223, L0F6T2)
  N(1)-(5-phospho-beta-D-ribosyl)glycinamide + (6R)-10-formyltetrahydrofolate = N(2)-formyl-N(1)-(5-phospho-beta-D-ribosyl)glycinamide + (6S)-5,6,7,8-tetrahydrofolate + H(+) [RHEA:15053]

Sub-pathway: 5-amino-1-(5-phospho-D-ribosyl)imidazole from N(2)-formyl-N(1)-(5-phospho-D-ribosyl)glycinamide
Step 2 of 2: phosphoribosylformylglycinamidine cyclo-ligase (EC 6.3.3.1). Genes: purM (Desdi_1222, L0F4G4)
  2-formamido-N(1)-(5-O-phospho-beta-D-ribosyl)acetamidine + ATP = 5-amino-1-(5-phospho-beta-D-ribosyl)imidazole + ADP + phosphate + H(+) [RHEA:23032]

Sub-pathway: 5-amino-1-(5-phospho-D-ribosyl)imidazole-4-carboxylate from 5-amino-1-(5-phospho-D-ribosyl)imidazole (N5-CAIR route)
Step 2 of 2: 5-(carboxyamino)imidazole ribonucleotide mutase (EC 5.4.99.18). Genes: purE (Desdi_1218, L0F6S8)
  5-carboxyamino-1-(5-phospho-D-ribosyl)imidazole + H(+) = 5-amino-1-(5-phospho-D-ribosyl)imidazole-4-carboxylate [RHEA:13193]

Sub-pathway: 5-amino-1-(5-phospho-D-ribosyl)imidazole-4-carboxamide from 5-amino-1-(5-phospho-D-ribosyl)imidazole-4-carboxylate
Step 1 of 2: phosphoribosylaminoimidazolesuccinocarboxamide synthase (EC 6.3.2.6). Genes: purC (Desdi_1220, L0F6B7), Desdi_1265 (L0F6F9)
  5-amino-1-(5-phospho-D-ribosyl)imidazole-4-carboxylate + L-aspartate + ATP = (2S)-2-[5-amino-1-(5-phospho-beta-D-ribosyl)imidazole-4-carboxamido]succinate + ADP + phosphate + 2 H(+) [RHEA:22628]
Step 2 of 2: adenylosuccinate lyase (EC 4.3.2.2). Genes: Desdi_1219 (L0F7U4)
  N(6)-(1,2-dicarboxyethyl)-AMP = fumarate + AMP [RHEA:16853]
  (2S)-2-[5-amino-1-(5-phospho-beta-D-ribosyl)imidazole-4-carboxamido]succinate = 5-amino-1-(5-phospho-beta-D-ribosyl)imidazole-4-carboxamide + fumarate [RHEA:23920]
